Flavin Biosynthesis (SMP0645358)

Organism: Escherichia coli (strain SMS-3-5 / SECEC)
Category: Metabolite Pathway / Metabolic
Propagated by homology from SMP0001985

Summary
The process of flavin biosynthesis starts with GTP being metabolized by interacting with 3 molecules of water through a GTP cyclohydrolase resulting in a release of formic acid, a pyrophosphate, two hydrog ions and 2,5-diamino-6-(5-phospho-D-ribosylamino)pyrimidin-4(3H)-one or 2,5-Diamino-6-hydroxy-4-(5-phosphoribosylamino)pyrimidine. Either of these compounds interacts with a water molecule and a hydrogen ion through a fused diaminohydroxyphosphoribosylaminopyrimidine deaminase / 5-amino-6-(5-phosphoribosylamino)uracil reductase resulting in an ammonium and 5-amino-6-(5-phospho-D-ribosylamino)uracil. This compound then interacts with a hydrogen ion through a NADPH dependent fused diaminohydroxyphosphoribosylaminopyrimidine deaminase / 5-amino-6-(5-phosphoribosylamino)uracil reductase resulting in the release of a NADP and a 5-amino-6-(5-phospho-D-ribitylamino)uracil. This compound then interacts with a water molecule through a 5-amino-6-(5-phospho-D-ribitylamino)uracil phosphatase resulting in a release of a phosphate, and a 5-amino-6-(D-ribitylamino)uracil. D-ribulose 5-phosphate interacts with a3,4-dihydroxy-2-butanone 4-phosphate synthase resulting in the release of formic acid, a hydrogen ion and 1-deoxy-L-glycero-tetrulose 4-phosphate. A 5-amino-6-(D-ribitylamino)uracil and 1-deoxy-L-glycero-tetrulose 4-phosphate interact through a 6,7-dimethyl-8-ribityllumazine synthase resulting in the release of 2 water molecules, a phosphate, a hydrogen ion and a 6,7-dimethyl-8-(1-D-ribityl)lumazine. The latter compound then interacts with a hydrogen ion through a riboflavin synthase resulting in the release of a riboflavin and a 5-amino-6-(d-ribitylamino)uracil. The riboflavin is then phosphorylated through an ATP dependent riboflavin kinase resulting in the release of a ADP, a hydrogen ion and a FLAVIN MONONUCLEOTIDE. The flavin mononucleotide interad with a hydrogen ion and an ATP through the riboflavin kinase resulting in the release of a pyrophosphate and Flavin Adenine dinucleotide. This compound is then exported into the periplasm through a FMN/FAD exporter.

Reactions among these elements
1. D-Ribulose 5-phosphate => Formic acid + Hydrogen Ion + 1-Deoxy-L-glycero-tetrulose 4-phosphate; enzyme: 3,4-dihydroxy-2-butanone 4-phosphate synthase
2. 6,7-Dimethyl-8-(1-D-ribityl)lumazine + Hydrogen Ion => Riboflavin + 5-Amino-6-ribitylamino uracil; enzyme: riboflavin synthase
3. 5-Amino-6-ribitylamino uracil + 3,4-Dihydroxy-2-butanone-4-P => 6,7-Dimethyl-8-(1-D-ribityl)lumazine + 2 Water + Phosphate; enzyme: riboflavin synthase

Proteins
Multidrug resistance protein mdtK; GTP cyclohydrolase 1; tRNA-specific adenosine deaminase; riboflavin synthase; 3,4-dihydroxy-2-butanone 4-phosphate synthase; NAD(P)H-flavin reductase

Genes in the diagram
mdtK, folE, tadA, EcSMS35_4178, ribE, ftsB, ribB

Compounds and other labels in the diagram
1-Deoxy-L-glycero-tetrulose 4-phosphate; 2,5-Diamino-6-(5'-phosphoribosylamino)-4-pyrimidineone; 2,5-Diamino-6-hydroxy-4-(5-phosphoribosylamino)pyrimidine; 3,4-Dihydroxy-2-butanone-4-P; 4Fe-4S; 5-Amino-6-(5'-phosphoribitylamino)uracil; 5-Amino-6-(5'-phosphoribosylamino)uracil; 5-Amino-6-ribitylamino uracil; 6,7-Dimethyl-8-(1-D-ribityl)lumazine; Adenosine diphosphate; Adenosine triphosphate; Ammonium; D-Ribulose 5-phosphate; FAD; Flavin Mononucleotide; Formic acid; Guanosine triphosphate; Hydrogen Ion; Magnesium; NADP; NADPH; Phosphate; Protein; Pyrophosphate; Riboflavin; Riboflavin reduced; Siroheme; Water